Transport, extracellular in Nocardioides szechwanensis CGMCC 1 11147
Subsystem of EMBL GEMs Nocardioides szechwanensis CGMCC 1 11147, a genome-scale metabolic model of Nocardioides szechwanensis CGMCC 1 11147. It holds 29 reactions and 14 genes.
The model file names no subsystems; reactions are grouped by the subsystem or pathway that their identifiers have in BiGG, VMH, KEGG or MetaCyc, so a group may be only a fragment of its pathway.

reaction | equation | compartment | EC | gene rule | PMID
ACALDt: Acetaldehyde reversible transport | Acetaldehyde [extracellular space] <-> Acetaldehyde [cytosol] | several | - | none (spontaneous) | -
ARAB_Dt: D arabinose reversible transport | D Arabinose [extracellular space] <-> D Arabinose [cytosol] | several | - | - | -
ARGt2r: L arganine reversible transport via proton symport | L-Arginine [extracellular space] + H+ [extracellular space] -> L-Arginine [cytosol] + H+ [cytosol] | several | - | WP_091022627.1 | -
ARGt5r: ARGtiDF | L-Arginine [extracellular space] <-> L-Arginine [cytosol] | several | - | WP_091023155.1 | -
BZt: Benzoate transport (diffusion) | Benzoate [extracellular space] <-> Benzoate [cytosol] | several | - | none (spontaneous) | -
CO2t: CO2 transporter via diffusion | CO2 [extracellular space] <-> CO2 [cytosol] | several | - | none (spontaneous) | -
DRIBabc: Deoxyribose transport via ABC system | ATP [cytosol] + H2O [cytosol] + Deoxyribose [extracellular space] -> ADP [cytosol] + H+ [cytosol] + Phosphate [cytosol] + Deoxyribose [cytosol] | several | - | - | -
ETHAt: Ethanolamine transport via diffusion  extracellular | Ethanolamine [extracellular space] <-> Ethanolamine [cytosol] | several | - | - | -
GLCt2: D-glucose transport in via proton symport | D-Glucose [extracellular space] + H+ [extracellular space] -> D-Glucose [cytosol] + H+ [cytosol] | several | - | WP_091024631.1 | -
H2Ot: H2O transport via diffusion | H2O [extracellular space] <-> H2O [cytosol] | several | - | WP_091025852.1 (can also be spontaneous) | -
H2St | Hydrogen sulfide [extracellular space] <-> Hydrogen sulfide [cytosol] | several | - | none (spontaneous) | -
IDONt2r: L-idonate transport via proton symport, reversible | H+ [extracellular space] + L-Idonate [extracellular space] <-> H+ [cytosol] + L-Idonate [cytosol] | several | 3.6.3 | WP_091024038.1 | -
Kt2r: Potassium reversible transport  via proton symport | H+ [extracellular space] + Potassium [extracellular space] -> H+ [cytosol] + Potassium [cytosol] | several | - | WP_091026555.1 | -
LCTSt: Lactose transport via proton symport | H+ [extracellular space] + Lactose [extracellular space] <-> H+ [cytosol] + Lactose [cytosol] | several | - | - | -
LYSt5r: LYStiDF | L-Lysine [extracellular space] <-> L-Lysine [cytosol] | several | - | WP_091023155.1 | -
MELIBt2: Melibiose transport in via symport | H+ [extracellular space] + Melibiose [extracellular space] -> H+ [cytosol] + Melibiose [cytosol] | several | - | WP_091025626.1 | -
MEOHt2: Methanol diffusion | Methanol [extracellular space] <-> Methanol [cytosol] | several | - | - | -
NAt3_1: Sodium proton antiporter  HNA is 11 | Sodium [cytosol] + H+ [extracellular space] -> H+ [cytosol] + Sodium [extracellular space] | several | - | WP_091023403.1 or WP_091025082.1 or WP_091026248.1 | -
NH4t: Ammonia reversible transport | Ammonium [extracellular space] <-> Ammonium [cytosol] | several | - | WP_091023119.1 (can also be spontaneous) | -
NOt: NO transport (diffusion) | Nitric oxide [extracellular space] <-> Nitric oxide [cytosol] | several | - | - | -
O2t: O2 transport  diffusion | O2 [extracellular space] <-> O2 [cytosol] | several | - | none (spontaneous) | -
ORNt: Ornithine transport via diffusion | Ornithine [extracellular space] <-> Ornithine [cytosol] | several | - | WP_091023155.1 | -
PIt2r: Phosphate reversible transport via symport | H+ [extracellular space] + Phosphate [extracellular space] <-> H+ [cytosol] + Phosphate [cytosol] | several | - | WP_091024759.1 | -
PNTOt2: Pantothenate reversible transport via proton symport | H+ [extracellular space] + (R)-Pantothenate [extracellular space] <-> H+ [cytosol] + (R)-Pantothenate [cytosol] | several | - | WP_091025042.1 | -
PROt2r: L proline reversible transport via proton symport | H+ [extracellular space] + L-Proline [extracellular space] <-> H+ [cytosol] + L-Proline [cytosol] | several | - | WP_091023134.1 | -
PYDXNtr: Pyridoxine transport via diffusion | Pyridoxine [extracellular space] <-> Pyridoxine [cytosol] | several | - | - | -
SPMDt3: Spermidine transport out via proton antiport | Spermidine [cytosol] + H+ [extracellular space] -> H+ [cytosol] + Spermidine [extracellular space] | several | - | - | -
THMDt4: Thymidine transport in via sodium symport | Sodium [extracellular space] + Thymidine [extracellular space] -> Sodium [cytosol] + Thymidine [cytosol] | several | - | - | -
THMt2: Thiamine transport in via proton symport | H+ [extracellular space] + Thiamin [extracellular space] -> H+ [cytosol] + Thiamin [cytosol] | several | - | - | -